GMP biosynthesis in Mycetocola zhadangensis

Class: Purine metabolism. Proteins placed by automatic annotation (unreviewed entries).

Sub-pathway: GMP from XMP (L-Gln route)
Step 1 of 1: GMP synthase (glutamine-hydrolyzing) (EC 6.3.5.2). Genes: guaA (D9V28_00750, A0A3L7JAF8)
  XMP + L-glutamine + ATP + H2O = GMP + L-glutamate + AMP + diphosphate + 2 H(+) [RHEA:11680]
